Protein homeostasis > ubiquitin-proteasome system > ubiquitin-fold protein conjugation > ubiquitin conjugation (ubiquitylation) > ubiquitin-activating E1 protein (UBA)
Allium sativum, MapMan bin assignment (PLAZA 5.0)

Identifier: 19.2.2.1.2
Parent bin: Protein homeostasis > ubiquitin-proteasome system > ubiquitin-fold protein conjugation > ubiquitin conjugation (ubiquitylation)

Genes assigned to this bin (2):
- Asa2G05539
- Asa3G04824
